Organism: Rattus norvegicus (translated from human by orthology)
Evidence: text mining, prediction, high-throughput screens or automatic expansion of pathway diagrams; not curated as such by hand

Text-mined or predicted regulation:
Mitf induces transcription of [this gene product] [ExTRI, TFactS, DoRothEA confidence D; PMID 12695521, 16046394, 19067971, 1999537]
Id2 (DNA-binding protein inhibitor ID-2) induces transcription of [this gene product] [ExTRI; PMID 16322470]
Mafb (Transcription factor MafB) represses transcription of [this gene product] [GEREDB; PMID 17158225]
Transcription factors without a cited paper, each regulates transcription of [this gene product]: A0A8I5ZMQ8, Egr1, Esr1, Ets1 [PAZAR, DoRothEA confidence D]; A6KC47 [HOCOMOCO, PAZAR, DoRothEA confidence C]

Target: Oscar
Identifier: A0A8I6AGG8